Organism: Thiosulfativibrio zosterae. Proteins placed by automatic annotation (unreviewed entries).

Member: pyruvate, water dikinase (EC 2.7.9.2). Genes: ppsA (THMIRHAT_11140, A0A6F8PMS3)
  pyruvate + ATP + H2O = phosphoenolpyruvate + AMP + phosphate + 2 H(+) [RHEA:11364]
Member: glucose-6-phosphate isomerase (EC 5.3.1.9). Genes: pgi (THMIRHAT_07030, A0A6F8PLN5)
  alpha-D-glucose 6-phosphate = beta-D-fructose 6-phosphate [RHEA:11816]
Member: triose-phosphate isomerase (EC 5.3.1.1). Genes: tpiA (THMIRHAT_16900, A0A6F8PPG9)
  D-glyceraldehyde 3-phosphate = dihydroxyacetone phosphate [RHEA:18585]

Pathway: gluconeogenesis (carbohydrate biosynthesis) in Thiosulfativibrio zosterae.
